One subsystem of EMBL GEMs Geopsychrobacter electrodiphilus DSM 16401, a genome-scale metabolic model of Geopsychrobacter electrodiphilus DSM 16401: 7 reactions and 3 genes.
The model file names no subsystems; reactions are grouped by the subsystem or pathway that their identifiers have in BiGG, VMH, KEGG or MetaCyc, so a group may be only a fragment of its pathway.

reaction | equation | compartment | EC | gene rule | PMID
Arginase | L-Arginine + H2O → Urea + L Ornithine | cytosol | 3.5.3.1 | WP_051092400.1 | -
Ornithine carbamoyltransferase | Carbamoyl phosphate + L Ornithine ⇌ L-Citrulline + H+ + Phosphate | cytosol | 2.1.3.3 | - | -
Methylmalonate semialdehyde dehydrogenase  acylating | CoA + NAD+ + S Methylmalonate semialdehyde → CO2 + NADH + Propanoyl-CoA | cytosol | - | - | -
Phosphoribosyl AMP cyclohydrolase | H+ + H2O + 1-(5-Phosphoribosyl)-AMP → 1-(5-Phosphoribosyl)-5-[(5-phosphoribosylamino)methylideneamino]imidazole-4-carboxamide | cytosol | 3.5.4.19 | WP_020677029.1 | -
O succinylhomoserine lyase  methanethiol | O-Succinyl-L-homoserine + Methanethiol → H+ + L-Methionine + Succinate | cytosol | 4.2.99.9 | - | -
L methionine S oxide reductase  H2O2 | Hydrogen peroxide + L-Methionine → H2O + L Methionine S oxide | cytosol | - | WP_020676156.1 | -
L methionine S oxide reductase  trdrd | Reduced thioredoxin + L Methionine S oxide → H2O + L-Methionine + Oxidized thioredoxin | cytosol | 1.8.4.13, 1.8.4.14 | WP_020676156.1 | -

Subsystem: Amino acids and related molecules